# MAPK signaling pathway - fly - Panthera pardus (leopard)
KEGG pathway ppad04013
Organism: Panthera pardus (leopard) (Eukaryotes > Animals > Mammals > Carnivora)
Derived from the reference map by orthology, which does not show that the pathway is active here.
Class: Environmental Information Processing > Signal transduction

## Interactions and regulation (reference wiring, genes placed by orthology)
* Key: -> activation, -| inhibition, => induced expression, =| repressed expression, --- binding, -+- dissociation, ..> indirect effect, -/- lost interaction, ... state change.
* EGFR -> SHC1
* SHC1 -> SOS1/SOS2
* SOS1/SOS2 -> KRAS
* KRAS -> BRAF
* BRAF --- YWHAQ group (YWHAQ, YWHAB, YWHAZ, 109245715 [YWHAB_Q_Z])
* BRAF phosphorylates MAP2K1
* MAP2K1 phosphorylates MAPK1/MAPK3
* MAPK1/MAPK3 -| CIC; TLE6 group (TLE6, TLE1, TLE3, TLE7, TLE4); ETV6/ETV7 (phosphorylation)
* MAPK1/MAPK3 phosphorylates ETS1
* ETS1 => PROX1
* TLE6 group =| NR2E1
* CIC =| NR2E1
* ETV6/ETV7 =| PROX1
* RASA1 -| KRAS
* ROS1 -> GRB2; PTPN11/109273906 [PTPN11]
* GRB2 -> SOS1/SOS2
* PTPN11/109273906 [PTPN11] -> GRB2
* SPRY2 -| GRB2
* SPRY2 -> RASA3
* RASA3 -| KRAS
* PPP2CA/PPP2CB dephosphorylates KSR2 and BRAF
* KSR2 --- YWHAQ group
* IPO7 -> MAPK1/MAPK3
* XPO1 -| ETV6/ETV7
* SIAH1/109248333 [SIAH1] --- TBL1X/TBL1XR1
* SIAH1/109248333 [SIAH1] -> UBE2D3 group (UBE2D3, UBE2D2, UBE2D1, 109263464 [UBE2D])
* FRK/109260596 [FRK] phosphorylates DOK2
* SRC phosphorylates DOK2
* TEC phosphorylates DOK2
* RREB1 -| JUN
* JUN => BMP4; PFN1 group (PFN1, PFN2, PFN3, PFN4); DUSP10
* DUSP10 -| MAPK8/MAPK10/MAPK9 (dephosphorylation)
* MAPK8/MAPK10/MAPK9 phosphorylates JUN
* MAPK8/MAPK10/MAPK9 -| ETV6/ETV7 (phosphorylation)
* ETV6/ETV7 =| BMP4; PFN1 group; DUSP10
* RAC1 -> TNIK; MAP3K9
* TNIK phosphorylates MAP3K9 and MAP3K7
* TNIK --- TRAF6
* TRAF6 --- MAP3K7
* MAP3K7 phosphorylates MAP2K7 and MAP2K4
* MAP2K4 phosphorylates MAPK8/MAPK10/MAPK9
* MAP2K7 phosphorylates MAPK8/MAPK10/MAPK9
* MAP3K9 phosphorylates MAP2K7
* PPM1B -| MAP3K9; MAP3K7 (dephosphorylation)
* STRN4/STRN3/STRN --- MAPK8/MAPK10/MAPK9; MAP2K7; JUN
* CYLD -> TRAF6
* TAB2 --- TRAF6; MAP3K7
* MAP3K4 phosphorylates MAP2K3
* MAP2K3 phosphorylates MAPK11 group (MAPK11, MAPK12, MAPK14, MAPK13)
* MAPK11 group phosphorylates ATF2 and MEF2A
* MAPK11 group => TBX2 (indirect effect)
* ATF2 => DUOX1/DUOX2
* MEF2A => SOD2
* MAP3K5 phosphorylates MAP2K3
* MAP3K7 phosphorylates MAP2K3
* MAP3K9 phosphorylates MAP2K3
* BMP4 -> BMPR1B
* BMPR1B ..> MAPK11 group

## Genes
* ETS1 (109250360): C-ets-1 [K02678]
* SOS1 (109265500): son of sevenless homolog 1 isoform X1 [K03099]
* SOS2 (109268505): son of sevenless homolog 2 isoform X1 [K03099]
* TRAF6 (109279193): TNF receptor-associated factor 6 [K03175; EC 2.3.2.27]
* ETV6 (109268610): transcription factor ETV6 isoform X1 [K03211]
* ETV7 (109271520): transcription factor ETV7 isoform X1 [K03211]
* RASA1 (109274891): Ras GTPase-activating protein 1 [K04352]
* EGFR (109267979): epidermal growth factor receptor isoform X1 [K04361; EC 2.7.10.1]
* GRB2 (109276940): growth factor receptor-bound protein 2 [K04364]
* BRAF (109269114): serine/threonine-protein kinase B-raf isoform X1 [K04365; EC 2.7.11.1]
* MAP2K1 (109262816): dual specificity mitogen-activated protein kinase kinase 1 isoform X1 [K04368; EC 2.7.12.2]
* MAPK1 (109259699): mitogen-activated protein kinase 1 [K04371; EC 2.7.11.24]
* MAPK3 (109261343): mitogen-activated protein kinase 3 [K04371; EC 2.7.11.24]
* PPP2CA (109250803): serine/threonine-protein phosphatase 2A catalytic subunit alpha isoform [K04382; EC 3.1.3.16]
* PPP2CB (109277271): serine/threonine-protein phosphatase 2A catalytic subunit beta isoform [K04382; EC 3.1.3.16]
* RAC1 (109251192): ras-related C3 botulinum toxin substrate 1 isoform X1 [K04392]
* TAB2 (109252493): TGF-beta-activated kinase 1 and MAP3K7-binding protein 2 [K04404]
* MAP3K9 (109268227): mitogen-activated protein kinase kinase kinase 9 [K04417; EC 2.7.11.25]
* MAP3K5 (109249879): mitogen-activated protein kinase kinase kinase 5 isoform X1 [K04426; EC 2.7.11.25]
* MAP3K7 (109263420): mitogen-activated protein kinase kinase kinase 7 isoform X1 [K04427; EC 2.7.11.25]
* MAP3K4 (109245401): mitogen-activated protein kinase kinase kinase 4 isoform X1 [K04428; EC 2.7.11.25]
* MAP2K4 (109246076): dual specificity mitogen-activated protein kinase kinase 4 [K04430; EC 2.7.12.2]
* MAP2K7 (109254200): dual specificity mitogen-activated protein kinase kinase 7 isoform X1 [K04431; EC 2.7.12.2]
* MAP2K3 (109245742): dual specificity mitogen-activated protein kinase kinase 3 [K04432; EC 2.7.12.2]
* MAPK8 (109264550): mitogen-activated protein kinase 8 isoform X1 [K04440; EC 2.7.11.24]
* MAPK10 (109276314): mitogen-activated protein kinase 10 isoform X1 [K04440; EC 2.7.11.24]
* MAPK9 (109278973): mitogen-activated protein kinase 9 isoform X1 [K04440; EC 2.7.11.24]
* MAPK11 (109265257): LOW QUALITY PROTEIN: mitogen-activated protein kinase 11 [K04441; EC 2.7.11.24]
* MAPK12 (109265767): mitogen-activated protein kinase 12 isoform X1 [K04441; EC 2.7.11.24]
* MAPK14 (109271512): mitogen-activated protein kinase 14 isoform X1 [K04441; EC 2.7.11.24]
* MAPK13 (109271515): mitogen-activated protein kinase 13 isoform X1 [K04441; EC 2.7.11.24]
* JUN (109266785): transcription factor AP-1 [K04448]
* ATF2 (109273371): cyclic AMP-dependent transcription factor ATF-2 isoform X1 [K04450]
* PPM1B (109276970): protein phosphatase 1B [K04461; EC 3.1.3.16]
* TLE6 (109256003): transducin-like enhancer protein 6 isoform X1 [K04497]
* TLE1 (109258877): transducin-like enhancer protein 1 isoform X1 [K04497]
* TLE3 (109262759): transducin-like enhancer protein 3 isoform X1 [K04497]
* TLE7 (109270661): transducin-like enhancer protein 2 isoform X1 [K04497]
* TLE4 (109275356): transducin-like enhancer protein 4 isoform X1 [K04497]
* 109248333: E3 ubiquitin-protein ligase SIAH1-like [K04506; EC 2.3.2.27]
* SIAH1 (109270972): E3 ubiquitin-protein ligase SIAH1 isoform X1 [K04506; EC 2.3.2.27]
* TBL1X (109248273): F-box-like/WD repeat-containing protein TBL1X isoform X1 [K04508]
* TBL1XR1 (109275152): F-box-like/WD repeat-containing protein TBL1XR1 isoform X1 [K04508]
* SOD2 (109245386): superoxide dismutase [Mn], mitochondrial [K04564; EC 1.15.1.1]
* BMP4 (109268456): bone morphogenetic protein 4 isoform X1 [K04662]
* ROS1 (109248462): proto-oncogene tyrosine-protein kinase ROS isoform X1 [K05088; EC 2.7.10.1]
* SRC (109272472): proto-oncogene tyrosine-protein kinase Src isoform X1 [K05704; EC 2.7.10.2]
* PFN1 (109246017): profilin-1 [K05759]
* PFN2 (109260946): profilin-2 isoform X1 [K05759]
* PFN3 (109267585): profilin-3 [K05759]
* PFN4 (109267673): profilin-4 isoform X1 [K05759]
* SHC1 (109256269): SHC-transforming protein 1 isoform X1 [K06279]
* UBE2D3 (109247481): ubiquitin-conjugating enzyme E2 D3 isoform X1 [K06689; EC 2.3.2.23]
* UBE2D2 (109252156): ubiquitin-conjugating enzyme E2 D2 isoform X1 [K06689; EC 2.3.2.23]
* UBE2D1 (109258872): ubiquitin-conjugating enzyme E2 D1 isoform X1 [K06689; EC 2.3.2.23]
* 109263464: ubiquitin-conjugating enzyme E2 D3 [K06689; EC 2.3.2.23]
* 109273906: tyrosine-protein phosphatase non-receptor type 11 [K07293; EC 3.1.3.48]
* PTPN11 (109277629): tyrosine-protein phosphatase non-receptor type 11 [K07293; EC 3.1.3.48]
* TEC (109245296): tyrosine-protein kinase Tec isoform X1 [K07364; EC 2.7.10.2]
* KRAS (109268745): GTPase KRas isoform X1 [K07827]
* NR2E1 (109263500): nuclear receptor subfamily 2 group E member 1 [K08545]
* CYLD (109270945): ubiquitin carboxyl-terminal hydrolase CYLD isoform X1 [K08601; EC 3.4.19.12]
* TNIK (109275127): TRAF2 and NCK-interacting protein kinase isoform X1 [K08840; EC 2.7.11.1]
* 109260596: tyrosine-protein kinase FRK-like [K08892; EC 2.7.10.2]
* FRK (109260616): tyrosine-protein kinase FRK-like [K08892; EC 2.7.10.2]
* MEF2A (109273352): MADS-box transcription enhancer factor 2A [K09260]
* TBX2 (109256093): T-box protein 2 [K10176]
* RASA3 (109264019): Ras GTPase-activating protein 3 [K12380]
* DUOX1 (109263047): dual oxidase 1 [K13411; EC 1.6.3.1, 1.11.1.-]
* DUOX2 (109263048): dual oxidase 2 isoform X1 [K13411; EC 1.6.3.1, 1.11.1.-]
* BMPR1B (109275645): bone morphogenetic protein receptor type-1B isoform X1 [K13578; EC 2.7.11.30]
* XPO1 (109256130): exportin-1 isoform X1 [K14290]
* 109245715: 14-3-3 protein beta/theta/zeta [K16197]
* YWHAQ (109268802): 14-3-3 protein theta isoform X1 [K16197]
* YWHAB (109272389): 14-3-3 protein beta/alpha [K16197]
* YWHAZ (109277999): 14-3-3 protein zeta/delta [K16197]
* SPRY2 (109264187): protein sprouty homolog 2 [K17383]
* STRN4 (109253187): striatin 1/3/4 [K17608]
* STRN3 (109254289): striatin 1/3/4 [K17608]
* STRN (109265944): striatin 1/3/4 [K17608]
* KSR2 (109277570): kinase suppressor of Ras 2 [K18529; EC 2.7.11.1]
* RREB1 (109249430): ras-responsive element-binding protein 1 [K20210]
* PROX1 (109254477): prospero homeobox 1 [K20211]
* DUSP10 (109276610): dual specificity protein phosphatase 10 [K20216; EC 3.1.3.16, 3.1.3.48]
* IPO7 (109271118): importin-7 [K20223]
* CIC (109257990): capicua transcriptional repressor [K20225]
* DOK2 (109277370): docking protein 2 [K20234]
* SAMD10 (109253385): sterile alpha motif domain-containing protein 10/12 [K28209]
* SAMD12 (109273228): sterile alpha motif domain-containing protein 10/12 [K28209]
